Organism: Asparagus officinalis
Source: MapMan bin assignment (PLAZA 5.0)

Genes assigned to this bin (2):
- evm.TU.AsparagusV1_04.1156.V1.1
- evm.TU.AsparagusV1_07.1647.V1.1

MapMan bin: Lipid metabolism > phytosterol biosynthesis > phytosterol esterification > acyl-CoA:cholesterol acyltransferase
Identifier: 5.5.4.2
Parent bin: Lipid metabolism > phytosterol biosynthesis > phytosterol esterification
